Ubiquinone and other terpenoid-quinone biosynthesis in Streptococcus pleomorphus DSM 20574
Subsystem of AGORA2 Streptococcus pleomorphus DSM 20574, a genome-scale metabolic model of Streptococcus pleomorphus DSM 20574, version 2.01. It holds 3 reactions and 2 genes.

1. S-adenosylmethione:2-demthylmenaquinone methyltransferase (menaquinone 8)
   2-Demethylmenaquinone 8 + S-Adenosyl-L-methionine <=> S-Adenosyl-L-homocysteine + proton + Menaquinone 8  (cytosol)
   Genes: g.207294.CDS.296

2. 2-heptaprenyl-1,4-naphthoquinone methyltransferase (EC 2.1.1.163), EC 2.1.1.-
   S-Adenosyl-L-methionine + Demethylphylloquinone <=> S-Adenosyl-L-homocysteine + proton + phylloquinone  (cytosol)
   Genes: g.207294.CDS.296

3. R04987, EC 1.14.13.-
   2-Octaprenylphenol + proton + Nicotinamide adenine dinucleotide phosphate - reduced + O2 => 2-Octaprenyl-6-hydroxyphenol + Water + Nicotinamide adenine dinucleotide phosphate  (cytosol)
   Genes: g.207294.CDS.1678